4 hydroxyphenylacetate catabolism in Aquimarina pacifica SW150
Subsystem of EMBL GEMs Aquimarina pacifica SW150, a genome-scale metabolic model of Aquimarina pacifica SW150. It holds 6 reactions and 2 genes.
The model file names no subsystems; reactions are grouped by the subsystem or pathway that their identifiers have in BiGG, VMH, KEGG or MetaCyc, so a group may be only a fragment of its pathway.

1. 4 hydroxyphenylacetate 3 monooxygenase FADH2 (4HOXPACMOF), EC 1.14.14.9
   FADH2 + O2 + 4-Hydroxyphenylacetate → FAD + H2O + 3-4-Dihydroxyphenylacetate  (cytosol)

2. 3 4 dihydroxyphenylacetate 2 3 dioxygenase (DHPDO), EC 1.13.11.15
   O2 + 3-4-Dihydroxyphenylacetate → H+ + 2-Hydroxy-5-carboxymethylmuconate-Semialdehyde  (cytosol)
   Genes: WP_025740758.1

3. 5 carboxymethyl 2 hydroxymuconate delta isomerase (CMHMI), EC 5.3.3.10
   5-Carboxymethyl-2-hydroxymuconate → 5-Carboxy-2-oxohept-3-enedioate  (cytosol)

4. 5 carboxy 2 oxohept 3 enedioate decarboxylation (OPTCCL)
   H+ + 5-Carboxy-2-oxohept-3-enedioate → CO2 + 2-Hydroxyhepta-2-4-dienedioate  (cytosol)
   Genes: WP_025741564.1

5. 2hh24dd hydratase (2HH24DDH)
   H2O + 2-Hydroxyhepta-2-4-dienedioate → 4-Hydroxy-2-ketopimelate  (cytosol)

6. 4h2kpi Lyase (4H2KPILY), EC 4.1.2.52
   4-Hydroxy-2-ketopimelate → Pyruvate + Succinic semialdehyde  (cytosol)